Organism: Shinella fusca. Proteins placed by automatic annotation (unreviewed entries).

Sub-pathway: N(2)-acetyl-L-ornithine from L-glutamate
Step 1 of 4: amino-acid N-acetyltransferase (EC 2.3.1.1); glutamate N-acetyltransferase (EC 2.3.1.35). Genes: argJ (HNQ66_004245, A0A7W7YYV7)
  L-glutamate + acetyl-CoA = N-acetyl-L-glutamate + CoA + H(+) [RHEA:24292]
  N(2)-acetyl-L-ornithine + L-glutamate = N-acetyl-L-glutamate + L-ornithine [RHEA:15349]
Step 2 of 4: acetylglutamate kinase (EC 2.7.2.8). Genes: argB (HNQ66_003785, A0A7W7YY19)
  N-acetyl-L-glutamate + ATP = N-acetyl-L-glutamyl 5-phosphate + ADP [RHEA:14629]
Step 3 of 4: N-acetyl-gamma-glutamyl-phosphate reductase (EC 1.2.1.38). Genes: argC (HNQ66_002594, A0A7W8DV42)
  N-acetyl-L-glutamate 5-semialdehyde + phosphate + NADP(+) = N-acetyl-L-glutamyl 5-phosphate + NADPH + H(+) [RHEA:21588]
Step 4 of 4: acetylornithine transaminase (EC 2.6.1.11). Genes: argD (HNQ66_003639, A0A7W7YXX8)
  N(2)-acetyl-L-ornithine + 2-oxoglutarate = N-acetyl-L-glutamate 5-semialdehyde + L-glutamate [RHEA:18049]

Sub-pathway: carbamoyl phosphate from bicarbonate
Step 1 of 1: carbamoyl-phosphate synthase (glutamine-hydrolyzing) (EC 6.3.5.5). Genes: carA (HNQ66_001846, A0A7W7YUJ4)
  hydrogencarbonate + L-glutamine + 2 ATP + H2O = carbamoyl phosphate + L-glutamate + 2 ADP + phosphate + 2 H(+) [RHEA:18633]
  L-glutamine + H2O = L-glutamate + NH4(+) [RHEA:15889]
Step 1 of 1: carbamoyl-phosphate synthase (glutamine-hydrolyzing) (EC 6.3.5.5); carbamoyl-phosphate synthase (ammonia) (EC 6.3.4.16). Genes: carB (HNQ66_001855, A0A7W7YU75)
  hydrogencarbonate + L-glutamine + 2 ATP + H2O = carbamoyl phosphate + L-glutamate + 2 ADP + phosphate + 2 H(+) [RHEA:18633]
  hydrogencarbonate + NH4(+) + 2 ATP = carbamoyl phosphate + 2 ADP + phosphate + 2 H(+) [RHEA:18029]

Sub-pathway: L-arginine from L-ornithine and carbamoyl phosphate
Step 2 of 3: argininosuccinate synthase (EC 6.3.4.5). Genes: argG (HNQ66_002796, A0A7W7YVY0)
  L-citrulline + L-aspartate + ATP = 2-(N(omega)-L-arginino)succinate + AMP + diphosphate + H(+) [RHEA:10932]
Step 3 of 3: argininosuccinate lyase (EC 4.3.2.1). Genes: argH (HNQ66_003920, A0A7W8DWA8)
  2-(N(omega)-L-arginino)succinate = fumarate + L-arginine [RHEA:24020]

Pathway: L-arginine biosynthesis (amino-acid biosynthesis) in Shinella fusca.
